# Huntington disease - Equus caballus (horse)
KEGG pathway ecb05016
Organism: Equus caballus (horse) (Eukaryotes > Animals > Mammals > Perissodactyla)
Derived from the reference map by orthology, which does not show that the pathway is active here.
Class: Human Diseases > Neurodegenerative disease

Huntington disease (HD) is an autosomal-dominant neurodegenerative disorder that primarily affects medium spiny striatal neurons (MSN). The symptoms are choreiform, involuntary movements, personality changes and dementia. HD is caused by a CAG repeat expansion in the IT15 gene, which results in a long stretch of polyglutamine (polyQ) close to the amino-terminus of the HD protein huntingtin (Htt). Mutant Htt (mHtt) has effects both in the cytoplasm and in the nucleus. Full-length huntingtin is cleaved by proteases in the cytoplasm, leading to the formation of cytoplasmic and neuritic aggregates. mHtt also alters vesicular transport and recycling, causes cytosolic and mitochondrial Ca2+  overload, triggers endoplasmic reticulum stress through proteasomal dysfunction, and impairs autophagy function, increasing neuronal death susceptibility. N-terminal fragments containing the polyQ strech translocate to the nucleus where they impair transcription and induce neuronal death.

[Interactions and regulation (reference wiring, genes placed by orthology)]
* HTT has lost its interaction with REST.
* The complex of REST + RCOR1 + SIN3A + HDAC2/HDAC1 represses expression of BDNF.
* HTT has lost its interaction with the complex of CLTA group (CLTA, CLTB, CLTC, SLC25A1) + AP2A1 group (AP2A1, AP2A2, AP2B1, AP2M1, AP2S1) + HIP1.
* HTT activates MAPK10/MAPK9/MAPK8.
* MAPK10/MAPK9/MAPK8 inhibits KIF5B group (KIF5B, KIF5A, KIF5C, KLC4, KLC1, KLC3, KLC2) by phosphorylation.
* HTT has lost its interaction with HIP1.
* The complex of HIP1 + IFT57 + CASP8 activates CASP3.
* The complex of CREB1 group (CREB1, CREB3L4, CREB3L2, CREB3L1, CREB3, CREB3L3, CREB5) + HTT + TAF4/TAF4B has lost its interaction with PPARGC1A.
* PPARGC1A has lost its interaction with TFAM, NRF1, SOD1, SOD2 and GPX3 group (GPX3, GPX5, GPX7, GPX2, GPX1, GPX6, GPX8, 102150050 [gpx]).
* HTT inhibits STX1A.
* STX1A inhibits CACNA1B.
* The complex of HTT + TP53 induces expression of BAX and BBC3.
* L-Glutamate activates GRM5, GRIN1/GRIN2B and GRIA1 group (GRIA1, GRIA2, GRIA3, GRIA4).
* GRM5 activates GNAQ.
* GNAQ activates PLCB2 group (PLCB2, PLCB1, PLCB3, PLCB4).
* PLCB2 group activates D-myo-Inositol 1,4,5-trisphosphate.
* D-myo-Inositol 1,4,5-trisphosphate activates ITPR1.
* DLG4 activates GRIN1/GRIN2B.
* Calcium cation activates TGM2.
* HTT activates ITPR1.
* HTT inhibits SDHA group (SDHA, SDHB, SDHC, SDHD) and UQCRFS1 group (UQCRFS1, CYTB, CYC1, UQCRC1, UQCRC2, UQCRH, UQCRB, UQCRQ, UQCR10, UQCR11).
* HTT indirectly inhibits KCNJ10.
* The complex of ERN1 + TRAF2 activates MAP3K5.
* MAP3K5 activates MAP2K7.
* MAP2K7 activates MAPK10/MAPK9/MAPK8 by phosphorylation.
* HTT inhibits the complex of PSMA6 group (PSMA6, PSMA2, PSMA4, PSMA8, PSMA7, PSMA5, PSMA1, PSMA3, PSMB6, PSMB7, PSMB3, PSMB2, PSMB5, PSMB1, PSMB4) + PSMC2 group (PSMC2, PSMC1, PSMC4, PSMC6, PSMC3, PSMC5, PSMD2, PSMD1, PSMD3, PSMD9, PSMD12, PSMD11, PSMD6, PSMD7, PSMD13, PSMD4, PSMD14, PSMD8, SEM1).
* CYCS/CYCT activates CASP9.
* CASP9 activates CASP3.
* APAF1 activates CASP9.
* MTOR inhibits the complex of ULK2 + ATG13 + RB1CC1 + ATG101 by phosphorylation.
* AMBRA1 activates BECN2/BECN1 by phosphorylation.
* HTT inhibits BECN2/BECN1.
* ATG2A/ATG2B binds WIPI1/WIPI2.
* RB1CC1 activates the complex of BECN2/BECN1 + PIK3R4 + NRBF2 + PIK3C3 + ATG14 by phosphorylation.
* The complex of BECN2/BECN1 + PIK3R4 + NRBF2 + PIK3C3 + ATG14 activates 1-Phosphatidyl-1D-myo-inositol 3-phosphate.
* 1-Phosphatidyl-1D-myo-inositol 3-phosphate activates WIPI1/WIPI2.

[Genes]
* CLTA (100055375): clathrin light chain A isoform X1 [K04644]
* CLTB (100068882): clathrin light chain B isoform X3 [K04645]
* CLTC (100057364): clathrin heavy chain 1 isoform X2 [K04646]
* SLC25A1 (100053137): clathrin heavy chain 2 isoform X1 [K04646]
* HIP1 (100061280): huntingtin-interacting protein 1 isoform X1 [K04559]
* AP2A1 (100056103): AP-2 complex subunit alpha-1 isoform X1 [K11824]
* AP2A2 (100056318): AP-2 complex subunit alpha-2 isoform X1 [K11824]
* AP2B1 (100058050): AP-2 complex subunit beta isoform X1 [K11825]
* AP2M1 (100058961): AP-2 complex subunit mu isoform X1 [K11826]
* AP2S1 (100071193): AP-2 complex subunit sigma [K11827]
* HTT (100053721): huntingtin isoform X1 [K04533]
* DCTN1 (100053938): dynactin subunit 1 isoform X1 [K04648]
* DCTN2 (100050464): dynactin subunit 2 isoform X3 [K10424]
* DCTN3 (100068546): dynactin subunit 3 isoform X2 [K10425]
* DCTN4 (100071625): dynactin subunit 4 isoform X2 [K10426]
* DCTN5 (100068373): dynactin subunit 5 isoform X1 [K10427]
* DCTN6 (100058409): dynactin subunit 6 [K10428]
* ACTR1A (100069908): alpha-centractin isoform X1 [K16575]
* ACTR1B (100051108): beta-centractin isoform X1 [K16575]
* ACTR10 (100058966): actin-related protein 10 isoform X1 [K16576]
* HAP1 (100066559): huntingtin-associated protein 1 isoform X1 [K04647]
* DNAH1 (100060282): dynein heavy chain 1, axonemal isoform X2 [K10408]
* DNAH2 (100146115): dynein heavy chain 2, axonemal isoform X1 [K10408]
* DNAH3 (100059138): dynein heavy chain 3, axonemal isoform X1 [K10408]
* DNAH7 (100070297): dynein heavy chain 7, axonemal isoform X1 [K10408]
* DNAH5 (100070308): dynein heavy chain 5, axonemal isoform X1 [K10408]
* DNAH6 (100067558): dynein heavy chain 6, axonemal isoform X1 [K10408]
* DNAH9 (100073091): dynein heavy chain 9, axonemal isoform X1 [K10408]
* DNAH12 (100050892): dynein heavy chain 12, axonemal isoform X1 [K10408]
* DNAH8 (100065248): dynein heavy chain 8, axonemal [K10408]
* DNAH10 (100061177): dynein heavy chain 10, axonemal isoform X1 [K10408]
* DNAH17 (100057640): dynein heavy chain 17, axonemal isoform X1 [K10408]
* DNAH14 (100056953): dynein heavy chain 14, axonemal isoform X1 [K10408]
* DNAH11 (102150627): dynein heavy chain 11, axonemal isoform X1 [K10408]
* DNALI1 (100069142): LOW QUALITY PROTEIN: axonemal dynein light intermediate polypeptide 1 [K10410]
* DNAI1 (100068649): dynein intermediate chain 1, axonemal isoform X1 [K10409]
* DNAI2 (100060918): dynein intermediate chain 2, axonemal isoform X1 [K11143]
* DNAL1 (100050368): dynein light chain 1, axonemal [K10411]
* DNAL4 (100070185): dynein light chain 4, axonemal [K10412]
* 100059285: tubulin alpha-1D chain [K07374]
* TUBA1A (100051840): tubulin alpha-1A chain [K07374]
* 100051901: tubulin alpha-1C chain [K07374]
* 100052388: tubulin alpha-3 chain [K07374]
* TUBA8 (100054576): tubulin alpha-8 chain isoform X2 [K07374]
* 100065732: tubulin alpha-3 chain [K07374]
* TUBA4A (100059249): tubulin alpha-4A chain [K07374]
* TUBAL3 (100146855): tubulin alpha chain-like 3 [K07374]
* 100059091: tubulin alpha-1B chain [K07374]
* 100072403: tubulin alpha-3 chain [K07374]
* LOC100050361 (100050361): tubulin beta-2B chain [K07375]
* TUBB1 (100056684): tubulin beta-1 chain isoform X1 [K07375]
* TUBB (100051013): tubulin beta chain [K07375]
* TUBB6 (100058421): tubulin beta-6 chain [K07375]
* TUBB2A (100629875): tubulin beta-2A chain [K07375]
* TUBB4B (100059595): tubulin beta-4B chain [K07375]
* TUBB4A (100065776): tubulin beta-4A chain [K07375]
* TUBB3 (111772826): tubulin beta-3 chain [K07375]
* MAPK10 (100052608): mitogen-activated protein kinase 10 isoform X1 [K04440; EC 2.7.11.24]
* MAPK9 (100057961): mitogen-activated protein kinase 9 isoform X1 [K04440; EC 2.7.11.24]
* MAPK8 (100051798): mitogen-activated protein kinase 8 isoform X1 [K04440; EC 2.7.11.24]
* KIF5B (100061228): kinesin-1 heavy chain [K10396; EC 5.6.1.3]
* KIF5A (100050542): kinesin heavy chain isoform X1 [K10396; EC 5.6.1.3]
* KIF5C (100056413): kinesin heavy chain isoform X1 [K10396; EC 5.6.1.3]
* KLC4 (100055017): kinesin light chain 4 [K10407]
* KLC1 (100055290): kinesin light chain 1 isoform X1 [K10407]
* KLC3 (100147291): kinesin light chain 3 isoform X1 [K10407]
* KLC2 (100052297): kinesin light chain 2 [K10407]
* IFT57 (100061752): intraflagellar transport protein 57 homolog [K04638]
* CASP8 (100066502): caspase-8 [K04398; EC 3.4.22.61]
* CASP3 (100034083): caspase-3 [K02187; EC 3.4.22.56]
* GRM5 (100060364): metabotropic glutamate receptor 5 isoform X1 [K04604]
* GNAQ (100063136): guanine nucleotide-binding protein G(q) subunit alpha isoform X1 [K04634]
* PLCB2 (100057315): 1-phosphatidylinositol 4,5-bisphosphate phosphodiesterase beta-2 isoform X1 [K05858; EC 3.1.4.11]
* PLCB1 (100051558): 1-phosphatidylinositol 4,5-bisphosphate phosphodiesterase beta-1 isoform X1 [K05858; EC 3.1.4.11]
* PLCB3 (100055407): 1-phosphatidylinositol 4,5-bisphosphate phosphodiesterase beta-3 [K05858; EC 3.1.4.11]
* PLCB4 (100051485): 1-phosphatidylinositol 4,5-bisphosphate phosphodiesterase beta-4 isoform X1 [K05858; EC 3.1.4.11]
* STX1A (100061863): syntaxin-1A [K04560]
* CACNA1B (100058760): voltage-dependent N-type calcium channel subunit alpha-1B isoform X1 [K04849]
* GRIN1 (100059861): glutamate receptor ionotropic, NMDA 1 isoform X1 [K05208]
* GRIN2B (100063746): glutamate receptor ionotropic, NMDA 2B [K05210]
* ITPR1 (100052808): inositol 1,4,5-trisphosphate receptor type 1 isoform X1 [K04958]
* DLG4 (100061544): disks large homolog 4 isoform X8 [K11828]
* GRIA1 (100060020): glutamate receptor 1 isoform X4 [K05197]
* GRIA2 (100069331): glutamate receptor 2 isoform 1 precursor [K05198]
* GRIA3 (100055136): glutamate receptor 3 isoform X1 [K05199]
* GRIA4 (100061561): glutamate receptor 4 isoform X1 [K05200]
* TGM2 (100070046): protein-glutamine gamma-glutamyltransferase 2 [K05625; EC 2.3.2.13]
* SLC1A3 (100053647): excitatory amino acid transporter 1 [K05614]
* SLC1A2 (100067133): excitatory amino acid transporter 2 isoform X4 [K05613]
* KCNJ10 (100058121): ATP-sensitive inward rectifier potassium channel 10 [K05003]
* REST (100058152): RE1-silencing transcription factor [K09222]
* SIN3A (100051174): paired amphipathic helix protein Sin3a [K11644]
* RCOR1 (100058618): REST corepressor 1 isoform X1 [K11829]
* HDAC2 (100072578): histone deacetylase 2 [K06067; EC 3.5.1.98]
* HDAC1 (100070281): histone deacetylase 1 [K06067; EC 3.5.1.98]
* POLR2A (100072997): DNA-directed RNA polymerase II subunit RPB1 [K03006; EC 2.7.7.6]
* POLR2B (100053708): DNA-directed RNA polymerase II subunit RPB2 [K03010; EC 2.7.7.6]
* POLR2C (100052195): DNA-directed RNA polymerase II subunit RPB3 [K03011]
* POLR2D (100069214): DNA-directed RNA polymerase II subunit RPB4 [K03012]
* POLR2E (100065431): DNA-directed RNA polymerases I, II, and III subunit RPABC1 [K03013]
* POLR2F (100054935): DNA-directed RNA polymerases I, II, and III subunit RPABC2 [K03014]
* POLR2G (100063883): DNA-directed RNA polymerase II subunit RPB7 [K03015]
* POLR2H (100059115): DNA-directed RNA polymerases I, II, and III subunit RPABC3 [K03016]
* POLR2I (100051926): DNA-directed RNA polymerase II subunit RPB9 [K03017]
* POLR2L (100629865): DNA-directed RNA polymerases I, II, and III subunit RPABC5 [K03007]
* POLR2L (111776015): DNA-directed RNA polymerases I, II, and III subunit RPABC5 [K03007]
* POLR2J (100059695): DNA-directed RNA polymerase II subunit RPB11-a [K03008]
* POLR2K (100630612): DNA-directed RNA polymerases I, II, and III subunit RPABC4 [K03009]
* BDNF (100009689): brain-derived neurotrophic factor precursor [K04355]
* EP300 (100055626): histone acetyltransferase p300 isoform X2 [K04498; EC 2.3.1.48]
* CREBBP (100069613): CREB-binding protein isoform X1 [K04498; EC 2.3.1.48]
* TAF4 (100057726): LOW QUALITY PROTEIN: transcription initiation factor TFIID subunit 4 [K03129]
* TAF4B (100064447): transcription initiation factor TFIID subunit 4B isoform X1 [K03129]
* TBPL1 (100067729): TATA box-binding protein-like protein 1 [K03120]
* TBP (100049846): TATA-box-binding protein [K03120]
* SP1 (100629527): transcription factor Sp1 [K04684]
* CREB1 (100066388): cyclic AMP-responsive element-binding protein 1 [K05870]
* CREB3L4 (100062307): cyclic AMP-responsive element-binding protein 3-like protein 4 isoform X1 [K09048]
* CREB3L2 (100064828): cyclic AMP-responsive element-binding protein 3-like protein 2 [K09048]
* CREB3L1 (100057002): cyclic AMP-responsive element-binding protein 3-like protein 1 isoform X1 [K09048]
* CREB3 (100067794): LOW QUALITY PROTEIN: cyclic AMP-responsive element-binding protein 3 [K09048]
* CREB3L3 (100063153): cyclic AMP-responsive element-binding protein 3-like protein 3 [K09048]
* CREB5 (100054803): cyclic AMP-responsive element-binding protein 5 isoform X1 [K09047]
* PPARGC1A (100055716): peroxisome proliferator-activated receptor gamma coactivator 1-alpha isoform X3 [K07202]
* PPARG (100051258): peroxisome proliferator-activated receptor gamma isoform X1 [K08530]
* TFAM (100062631): transcription factor A, mitochondrial isoform X2 [K11830]
* NRF1 (100056975): nuclear respiratory factor 1 isoform X2 [K11831]
* SOD1 (100033855): superoxide dismutase [Cu-Zn] [K04565; EC 1.15.1.1]
* SOD2 (100034223): superoxide dismutase [Mn], mitochondrial precursor [K04564; EC 1.15.1.1]
* GPX3 (100033835): glutathione peroxidase 3 precursor [K00432; EC 1.11.1.9]
* GPX5 (100034079): epididymal secretory glutathione peroxidase isoform X1 [K00432; EC 1.11.1.9]
* GPX7 (100050590): glutathione peroxidase 7 [K00432; EC 1.11.1.9]
* GPX2 (100146145): glutathione peroxidase 2 [K00432; EC 1.11.1.9]
* GPX1 (100053396): glutathione peroxidase 1 [K00432; EC 1.11.1.9]
* GPX6 (100061078): glutathione peroxidase 6 precursor [K00432; EC 1.11.1.9]
* GPX8 (100052064): probable glutathione peroxidase 8 isoform X1 [K00432; EC 1.11.1.9]
* 102150050: glutathione peroxidase 1-like [K00432; EC 1.11.1.9]
* UCP1 (100063105): LOW QUALITY PROTEIN: mitochondrial brown fat uncoupling protein 1 [K08769]
* TP53 (100062044): cellular tumor antigen p53 [K04451]
* BAX (100054674): apoptosis regulator BAX isoform X1 [K02159]
* BBC3 (100146714): bcl-2-binding component 3 [K10132]
* ND1 (807846): NADH dehydrogenase subunit 1 [K03878; EC 7.1.1.2]
* ND2 (807844): NADH dehydrogenase subunit 2 [K03879; EC 7.1.1.2]
* ND3 (807855): NADH dehydrogenase subunit 3 [K03880; EC 7.1.1.2]
* ND4 (807852): NADH dehydrogenase subunit 4 [K03881; EC 7.1.1.2]
* ND4L (807851): NADH dehydrogenase subunit 4L [K03882; EC 7.1.1.2]
* ND5 (807853): NADH dehydrogenase subunit 5 [K03883; EC 7.1.1.2]
* ND6 (807848): NADH dehydrogenase subunit 6 [K03884; EC 7.1.1.2]
* NDUFV1 (100059569): NADH dehydrogenase [ubiquinone] flavoprotein 1, mitochondrial [K03942; EC 7.1.1.2]
* NDUFV2 (100054445): NADH dehydrogenase [ubiquinone] flavoprotein 2, mitochondrial [K03943; EC 7.1.1.2]
* NDUFV3 (100057691): NADH dehydrogenase [ubiquinone] flavoprotein 3, mitochondrial isoform X4 [K03944]
* NDUFA1 (100058835): NADH dehydrogenase [ubiquinone] 1 alpha subcomplex subunit 1 [K03945]
* NDUFA2 (100061811): NADH dehydrogenase [ubiquinone] 1 alpha subcomplex subunit 2 [K03946]
* NDUFA2 (111772123): NADH dehydrogenase (ubiquinone) 1 alpha subcomplex subunit 2 [K03946]
* 111767785: NADH dehydrogenase (ubiquinone) 1 alpha subcomplex subunit 2 [K03946]
* 111767790: NADH dehydrogenase (ubiquinone) 1 alpha subcomplex subunit 2 [K03946]
* NDUFA3 (100052169): NADH dehydrogenase [ubiquinone] 1 alpha subcomplex subunit 3 [K03947]
* COXFA4L2 (100052985): NADH dehydrogenase [ubiquinone] 1 alpha subcomplex subunit 4-like 2 [K03948]
* COXFA4 (106783042): cytochrome c oxidase subunit NDUFA4 [K03948]
* NDUFA5 (100071532): NADH dehydrogenase [ubiquinone] 1 alpha subcomplex subunit 5 [K03949]
* NDUFA7 (100066991): NADH dehydrogenase [ubiquinone] 1 alpha subcomplex subunit 7 [K03951]
* NDUFA8 (100067562): NADH dehydrogenase [ubiquinone] 1 alpha subcomplex subunit 8 [K03952]
* NDUFA9 (100051504): NADH dehydrogenase [ubiquinone] 1 alpha subcomplex subunit 9, mitochondrial [K03953]
* NDUFA10 (100057698): NADH dehydrogenase [ubiquinone] 1 alpha subcomplex subunit 10, mitochondrial isoform X1 [K03954]
* NDUFAB1 (100069079): acyl carrier protein, mitochondrial isoform X1 [K03955]
* NDUFA12 (100065070): NADH dehydrogenase [ubiquinone] 1 alpha subcomplex subunit 12 [K11352]
* NDUFA13 (100146253): NADH dehydrogenase [ubiquinone] 1 alpha subcomplex subunit 13 [K11353]
* NDUFB1 (100630425): NADH dehydrogenase [ubiquinone] 1 beta subcomplex subunit 1 [K03957]
* NDUFB2 (100064695): NADH dehydrogenase [ubiquinone] 1 beta subcomplex subunit 2, mitochondrial [K03958]
* NDUFB3 (100067936): NADH dehydrogenase [ubiquinone] 1 beta subcomplex subunit 3 [K03959]
* NDUFB4 (100070815): NADH dehydrogenase [ubiquinone] 1 beta subcomplex subunit 4 [K03960]
* NDUFB5 (100058402): NADH dehydrogenase [ubiquinone] 1 beta subcomplex subunit 5, mitochondrial [K03961]
* NDUFB6 (100630340): NADH dehydrogenase [ubiquinone] 1 beta subcomplex subunit 6 [K03962]
* NDUFB7 (100064992): NADH dehydrogenase [ubiquinone] 1 beta subcomplex subunit 7 isoform X2 [K03963]
* NDUFB8 (100060451): NADH dehydrogenase [ubiquinone] 1 beta subcomplex subunit 8, mitochondrial [K03964]
* NDUFB9 (100057623): NADH dehydrogenase [ubiquinone] 1 beta subcomplex subunit 9 [K03965]
* NDUFB10 (100065553): NADH dehydrogenase [ubiquinone] 1 beta subcomplex subunit 10 [K03966]
* NDUFB11 (100060719): NADH dehydrogenase [ubiquinone] 1 beta subcomplex subunit 11, mitochondrial [K11351]
* NDUFS1 (100066330): NADH-ubiquinone oxidoreductase 75 kDa subunit, mitochondrial isoform X2 [K03934; EC 7.1.1.2]
* NDUFS2 (100066089): NADH dehydrogenase [ubiquinone] iron-sulfur protein 2, mitochondrial [K03935; EC 7.1.1.2]
* NDUFS3 (100058223): NADH dehydrogenase [ubiquinone] iron-sulfur protein 3, mitochondrial isoform X1 [K03936; EC 7.1.1.2]
* NDUFS4 (100063168): NADH dehydrogenase [ubiquinone] iron-sulfur protein 4, mitochondrial isoform X1 [K03937]
* NDUFS5 (100054377): NADH dehydrogenase [ubiquinone] iron-sulfur protein 5 [K03938]
* NDUFS6 (100071879): NADH dehydrogenase [ubiquinone] iron-sulfur protein 6, mitochondrial [K03939]
* NDUFS7 (100068855): NADH dehydrogenase [ubiquinone] iron-sulfur protein 7, mitochondrial [K03940; EC 7.1.1.2]
* NDUFS8 (100053392): NADH dehydrogenase [ubiquinone] iron-sulfur protein 8, mitochondrial [K03941; EC 7.1.1.2]
* NDUFC1 (100629515): NADH dehydrogenase [ubiquinone] 1 subunit C1, mitochondrial [K03967]
* NDUFC2 (100630892): NADH dehydrogenase (ubiquinone) 1 subunit C2 [K03968]
* SDHA (100034244): succinate dehydrogenase [ubiquinone] flavoprotein subunit, mitochondrial isoform X1 [K00234; EC 1.3.5.1]
* SDHB (100050091): succinate dehydrogenase [ubiquinone] iron-sulfur subunit, mitochondrial [K00235; EC 1.3.5.1]
* SDHC (100065940): succinate dehydrogenase cytochrome b560 subunit, mitochondrial isoform X3 [K00236]
* SDHD (100629334): succinate dehydrogenase [ubiquinone] cytochrome b small subunit, mitochondrial isoform X1 [K00237]
* UQCRFS1 (100053634): cytochrome b-c1 complex subunit Rieske, mitochondrial [K00411; EC 7.1.1.8]
* CYTB (807847): cytochrome b [K00412]
* CYC1 (100146668): cytochrome c1, heme protein, mitochondrial [K00413]
* UQCRC1 (100053786): cytochrome b-c1 complex subunit 1, mitochondrial isoform X2 [K00414]
* UQCRC2 (100057847): cytochrome b-c1 complex subunit 2, mitochondrial [K00415]
* UQCRH (100051878): ubiquinol-cytochrome c reductase subunit 6 [K00416]
* UQCRB (100059627): cytochrome b-c1 complex subunit 7 [K00417]
* UQCRQ (111767815): ubiquinol-cytochrome c reductase subunit 8 [K00418]
* UQCR10 (100630846): ubiquinol-cytochrome c reductase subunit 9 [K00419]
* UQCR11 (100147519): ubiquinol-cytochrome c reductase subunit 10 [K00420]
* COX3 (807856): cytochrome c oxidase subunit III [K02262]
* COX1 (807850): cytochrome c oxidase subunit I [K02256; EC 7.1.1.9]
* COX2 (807845): cytochrome c oxidase subunit II [K02261]
* COX4I2 (100053548): cytochrome c oxidase subunit 4 isoform 2, mitochondrial [K02263]
* COX4I1 (100056171): cytochrome c oxidase subunit 4 isoform 1, mitochondrial [K02263]
* COX5A (100051391): cytochrome c oxidase subunit 5A, mitochondrial [K02264]
* COX5B (100061973): cytochrome c oxidase subunit 5B, mitochondrial [K02265]
* COX6A1 (100053420): cytochrome c oxidase subunit 6A1, mitochondrial [K02266]
* COX6A2 (100063197): cytochrome c oxidase subunit 6A2, mitochondrial [K02266]
* COX6B1 (100051249): cytochrome c oxidase subunit 6B1 [K02267]
* COX6B2 (102149678): cytochrome c oxidase subunit 6b [K02267]
* COX6C (100055813): cytochrome c oxidase subunit 6c [K02268]
* COX7A2L (100053736): cytochrome c oxidase subunit 7A-related protein, mitochondrial [K02270]
* COX7A2 (100630209): cytochrome c oxidase subunit 7a [K02270]
* COX7A1 (106782100): cytochrome c oxidase subunit 7a [K02270]
* COX7B (100630758): cytochrome c oxidase subunit 7b [K02271]
* COX7B2 (100629332): cytochrome c oxidase subunit 7B2, mitochondrial [K02271]
* COX7C (100630549): cytochrome c oxidase subunit 7c [K02272]
* COX8C (111770393): cytochrome c oxidase subunit 8 [K02273]
* COX8A (111775959): cytochrome c oxidase subunit 8 [K02273]
* ATP5F1A (100053178): ATP synthase subunit alpha, mitochondrial [K02132]
* ATP5F1B (100059825): ATP synthase subunit beta, mitochondrial [K02133; EC 7.1.2.2]
* ATP5F1C (100069978): ATP synthase subunit gamma, mitochondrial isoform X3 [K02136]
* ATP5F1D (100146850): ATP synthase subunit delta, mitochondrial [K02134]
* ATP5F1E (100630568): ATP synthase subunit epsilon, mitochondrial [K02135]
* ATP6 (807854): ATP synthase F0 subunit 6 [K02126]
* ATP5PB (100058893): ATP synthase F(0) complex subunit B1, mitochondrial [K02127]
* ATP5MC1 (100069523): ATP synthase F(0) complex subunit C1, mitochondrial [K02128]
* ATP5MC3 (100053347): ATP synthase F(0) complex subunit C3, mitochondrial [K02128]
* ATP5MC2 (100064131): ATP synthase F(0) complex subunit C2, mitochondrial [K02128]
* ATP5PD (100052170): ATP synthase subunit d, mitochondrial isoform X2 [K02138]
* ATP5PO (100052131): ATP synthase subunit O, mitochondrial [K02137]
* ATP5PF (100066379): ATP synthase-coupling factor 6, mitochondrial [K02131]
* ATP8 (807849): ATP synthase F0 subunit 8 [K02125]
* VDAC1 (100062974): voltage-dependent anion-selective channel protein 1 [K05862]
* VDAC2 (100064276): voltage-dependent anion-selective channel protein 2 [K15040]
* VDAC3 (100050036): voltage-dependent anion-selective channel protein 3 [K15041]
* SLC25A4 (100050762): ADP/ATP translocase 1 [K05863]
* SLC25A5 (100059103): ADP/ATP translocase 2 [K05863]
* SLC25A31 (100071908): ADP/ATP translocase 4 [K05863]
* SLC25A6 (100146128): ADP/ATP translocase 3 [K05863]
* PPIF (100073016): peptidyl-prolyl cis-trans isomerase F, mitochondrial [K09565; EC 5.2.1.8]
* CYCS (100053958): cytochrome c [K08738]
* CYCT (111768755): cytochrome c [K08738]
* APAF1 (100052552): apoptotic protease-activating factor 1 [K02084]
* CASP9 (100054331): caspase-9 [K04399; EC 3.4.22.62]
* PSMA6 (100050805): proteasome subunit alpha type-6 isoform X2 [K02730; EC 3.4.25.1]
* PSMA2 (100064293): proteasome subunit alpha type-2 [K02726; EC 3.4.25.1]
* PSMA4 (100050569): proteasome subunit alpha type-4 isoform X1 [K02728; EC 3.4.25.1]
* PSMA8 (100064417): proteasome subunit alpha type-7-like [K02731; EC 3.4.25.1]
* PSMA7 (100057828): proteasome subunit alpha type-7 [K02731; EC 3.4.25.1]
* PSMA5 (100061457): proteasome subunit alpha type-5 isoform X1 [K02729; EC 3.4.25.1]
* PSMA1 (100056224): proteasome subunit alpha type-1 [K02725; EC 3.4.25.1]
* PSMA3 (100050987): proteasome subunit alpha type-3 [K02727; EC 3.4.25.1]
* PSMB6 (100072870): proteasome subunit beta type-6 [K02738; EC 3.4.25.1]
* PSMB7 (100067317): proteasome subunit beta type-7 [K02739; EC 3.4.25.1]
* PSMB3 (100068477): proteasome subunit beta type-3 [K02735; EC 3.4.25.1]
* PSMB2 (100055325): proteasome subunit beta type-2 [K02734; EC 3.4.25.1]
* PSMB5 (100052570): proteasome subunit beta type-5 [K02737; EC 3.4.25.1]
* PSMB1 (100051957): proteasome subunit beta type-1 [K02732; EC 3.4.25.1]
* PSMB4 (100059821): proteasome subunit beta type-4 [K02736; EC 3.4.25.1]
* PSMC2 (100058456): 26S proteasome regulatory subunit 7 [K03061]
* PSMC1 (100062573): 26S proteasome regulatory subunit 4 [K03062]
* PSMC4 (100064604): 26S proteasome regulatory subunit 6B [K03063]
* PSMC6 (100049903): 26S proteasome regulatory subunit 10B [K03064]
* PSMC3 (100051468): 26S proteasome regulatory subunit 6A [K03065]
* PSMC5 (100053987): 26S proteasome regulatory subunit 8 isoform X1 [K03066]
* PSMD2 (100059081): 26S proteasome non-ATPase regulatory subunit 2 [K03028]
* PSMD1 (100057015): 26S proteasome non-ATPase regulatory subunit 1 isoform X2 [K03032]
* PSMD3 (100147612): 26S proteasome non-ATPase regulatory subunit 3 [K03033]
* PSMD9 (100058668): 26S proteasome non-ATPase regulatory subunit 9 [K06693]
* PSMD12 (100063689): 26S proteasome non-ATPase regulatory subunit 12 [K03035]
* PSMD11 (100071770): 26S proteasome non-ATPase regulatory subunit 11 [K03036]
* PSMD6 (100055920): 26S proteasome non-ATPase regulatory subunit 6 [K03037]
* PSMD7 (100067363): 26S proteasome non-ATPase regulatory subunit 7 [K03038]
* PSMD13 (100050948): 26S proteasome non-ATPase regulatory subunit 13 [K03039]
* PSMD4 (100216429): 26S proteasome non-ATPase regulatory subunit 4 [K03029]
* PSMD14 (100051409): 26S proteasome non-ATPase regulatory subunit 14 isoform X2 [K03030]
* PSMD8 (100064192): 26S proteasome non-ATPase regulatory subunit 8 [K03031]
* SEM1 (102150324): LOW QUALITY PROTEIN: 26S proteasome complex subunit SEM1 [K10881]
* ERN1 (100064339): serine/threonine-protein kinase/endoribonuclease IRE1 [K08852; EC 2.7.11.1, 3.1.26.-]
* TRAF2 (100068006): TNF receptor-associated factor 2 isoform X1 [K03173; EC 2.3.2.27]
* MAP3K5 (100073186): mitogen-activated protein kinase kinase kinase 5 isoform X1 [K04426; EC 2.7.11.25]
* MAP2K7 (100147230): dual specificity mitogen-activated protein kinase kinase 7 isoform X1 [K04431; EC 2.7.12.2]
* MTOR (100051341): serine/threonine-protein kinase mTOR isoform X3 [K07203; EC 2.7.11.1]
* ULK2 (100073154): serine/threonine-protein kinase ULK2 isoform X1 [K08269; EC 2.7.11.1]
* ATG101 (100062689): autophagy-related protein 101 isoform X2 [K19730]
* ATG13 (100050734): autophagy-related protein 13 [K08331]
* RB1CC1 (100050327): RB1-inducible coiled-coil protein 1 isoform X1 [K17589]
* AMBRA1 (100050652): activating molecule in BECN1-regulated autophagy protein 1 isoform X5 [K17985]
* BECN2 (100060790): beclin-2 [K08334]
* BECN1 (100052295): beclin-1 isoform X1 [K08334]
* PIK3R4 (100052647): phosphoinositide 3-kinase regulatory subunit 4 isoform X2 [K08333; EC 2.7.11.1]
* ATG14 (100050443): beclin 1-associated autophagy-related key regulator [K17889]
* NRBF2 (100072436): nuclear receptor-binding factor 2 isoform X1 [K21246]
* PIK3C3 (100053039): phosphatidylinositol 3-kinase catalytic subunit type 3 isoform X1 [K00914; EC 2.7.1.137]
* ATG2A (100050653): autophagy-related protein 2 homolog A isoform X4 [K17906]
* ATG2B (100054652): autophagy-related protein 2 homolog B isoform X1 [K17906]
* WIPI1 (100053194): WD repeat domain phosphoinositide-interacting protein 1 isoform X2 [K17908]
* WIPI2 (100060823): WD repeat domain phosphoinositide-interacting protein 2 isoform X1 [K17908]

[Compounds on the reference map, across all species]
L-Glutamate; Calcium cation; Potassium cation; D-myo-Inositol 1,4,5-trisphosphate; Sodium cation; 1-Phosphatidyl-1D-myo-inositol 3-phosphate

[Related pathways]
* Oxidative phosphorylation; RNA polymerase; Basal transcription factors; Proteasome; Calcium signaling pathway; p53 signaling pathway; Autophagy - animal; Protein processing in endoplasmic reticulum; Endocytosis; Apoptosis; Glutamatergic synapse

[References]
* Landles C and Bates GP. Huntingtin and the molecular pathogenesis of Huntington's disease. Fourth in molecular medicine review series. EMBO Rep 5:958-63 (2004) doi:10.1038/sj.embor.7400250
* Borrell-Pages M et al. Huntington's disease: from huntingtin function and dysfunction to therapeutic strategies. Cell Mol Life Sci 63:2642-60 (2006) doi:10.1007/s00018-006-6242-0
* Bossy-Wetzel E et al. Mutant huntingtin and mitochondrial dysfunction. Trends Neurosci 31:609-16 (2008) doi:10.1016/j.tins.2008.09.004
* Cattaneo E et al. Normal huntingtin function: an alternative approach to Huntington's disease. Nat Rev Neurosci 6:919-30 (2005) doi:10.1038/nrn1806
* Bezprozvanny I and Hayden MR. Deranged neuronal calcium signaling and Huntington disease. Biochem Biophys Res Commun 322:1310-7 (2004) doi:10.1016/j.bbrc.2004.08.035
* Sawa A et al. Mechanisms of neuronal cell death in Huntington's disease. Cytogenet Genome Res 100:287-95 (2003) doi:10.1159/000072864
* Ross CA. Polyglutamine pathogenesis: emergence of unifying mechanisms for Huntington's disease and related disorders. Neuron 35:819-22 (2002) doi:10.1016/S0896-6273(02)00872-3
* Ross CA. Huntington's disease: new paths to pathogenesis. Cell 118:4-7 (2004) doi:10.1016/j.cell.2004.06.022
* Coffey ET. Nuclear and cytosolic JNK signalling in neurons. Nat Rev Neurosci 15:285-99 (2014) doi:10.1038/nrn3729
* Morfini GA et al. Pathogenic huntingtin inhibits fast axonal transport by activating JNK3 and phosphorylating kinesin. Nat Neurosci 12:864-71 (2009) doi:10.1038/nn.2346
* Kumar P et al. Ion Channels in Neurological Disorders. Adv Protein Chem Struct Biol 103:97-136 (2016) doi:10.1016/bs.apcsb.2015.10.006
* Proft J and Weiss N. Rectifying rectifier channels in Huntington disease. Commun Integr Biol 7:e29410 (2014) doi:10.4161/cib.29410
* Tang TS et al. Disturbed Ca2+ signaling and apoptosis of medium spiny neurons in Huntington's disease. Proc Natl Acad Sci U S A 102:2602-7 (2005) doi:10.1073/pnas.0409402102
* Mackay JP et al. Cause or compensation?-Altered neuronal Ca(2+) handling in Huntington's disease. CNS Neurosci Ther 24:301-310 (2018) doi:10.1111/cns.12817
* Mattson MP. Accomplices to neuronal death. Nature 415:377-9 (2002) doi:10.1038/415377a
* McGill JK and Beal MF. PGC-1alpha, a new therapeutic target in Huntington's disease? Cell 127:465-8 (2006) doi:10.1016/j.cell.2006.10.023
* Intihar TA et al. Mitochondrial Dysfunction in Huntington's Disease; Interplay Between HSF1, p53 and PGC-1alpha Transcription Factors. Front Cell Neurosci 13:103 (2019) doi:10.3389/fncel.2019.00103
* La Spada AR and Morrison RS. The power of the dark side: Huntington's disease protein and p53 form a deadly alliance. Neuron 47:1-3 (2005) doi:10.1016/j.neuron.2005.06.023
* Lesort M et al. Does tissue transglutaminase play a role in Huntington's disease? Neurochem Int 40:37-52 (2002) doi:10.1016/S0197-0186(01)00059-6
* Bae BI et al. p53 mediates cellular dysfunction and behavioral abnormalities in Huntington's disease. Neuron 47:29-41 (2005) doi:10.1016/j.neuron.2005.06.005
* Li SH et al. Interaction of Huntington disease protein with transcriptional activator Sp1. Mol Cell Biol 22:1277-87 (2002) doi:10.1128/MCB.22.5.1277-1287.2002
* Vidal RL et al. Targeting autophagy in neurodegenerative diseases. Trends Pharmacol Sci 35:583-91 (2014) doi:10.1016/j.tips.2014.09.002
* Shibata M et al. Regulation of intracellular accumulation of mutant Huntingtin by Beclin 1. J Biol Chem 281:14474-85 (2006) doi:10.1074/jbc.M600364200
